Pentose and glucuronate interconversion in Mediterraneibacter catenae

Class: Carbohydrate metabolism. Proteins placed by automatic annotation (unreviewed entries).

Member: glucuronate isomerase (EC 5.3.1.12). Genes: uxaC (FNY66_06215, A0A5M9HY82)
  D-glucuronate = D-fructuronate [RHEA:13049]
  aldehydo-D-galacturonate = keto-D-tagaturonate [RHEA:27702]
